One subsystem of Path2Models BMID000000142187, a genome-scale metabolic model of Clavibacter michiganensis subsp. nebraskensis NCPPB 2581: 2 reactions and 2 genes.
The model assigns no subsystems; reactions are grouped by the KEGG pathway of their KEGG reaction, so a group may be only a fragment of its pathway. Arrows are two-way because the pipeline did not curate directions.

reaction | equation | compartment | EC | gene rule | PMID
chorismate hydroxymutase | chorismate(2-) ⇌ isochorismate(2-) | intracellular | 5.4.4.2, 5.4.99.6 | CMN_RS13680 [CMN_02770] or CMN_RS01470 [CMN_00305] | -
isochorismate pyruvate-lyase (salicylate-forming) | pyruvate + salicylate ⇌ isochorismate(2-) | intracellular | 4.2.99.21 | CMN_RS01470 [CMN_00305] | -

Genes: CMN_RS13680, CMN_RS01470

Subsystem: Biosynthesis of siderophore group nonribosomal peptides